Organism: Callosobruchus maculatus. Proteins placed by automatic annotation (unreviewed entries).

Other members. Genes: CALMAC_LOCUS17070 (A0A653DFN4)

Pathway: polypeptide chain elongation (protein biosynthesis) in Callosobruchus maculatus.
